Pathway: Ether lipid metabolism - Orrella dioscoreae
KEGG pathway odi00565
Organism: Orrella dioscoreae (Prokaryotes > Bacteria > Betaproteobacteria > Orrella)
The steps and any description are KEGG's general ones. This genome's genes are matched to them by orthology.
Class: Metabolism > Lipid metabolism

[Reactions]
  O-1-Alk-1-enyl-2-acyl-sn-glycero-3-phosphoethanolamine => 1-Alkenyl-2-acylglycerol. O-1-Alk-1-enyl-2-acyl-sn-glycero-3-phosphoethanolamine + H2O <=> 1-Alkenyl-2-acylglycerol + Ethanolamine phosphate (R07381, EC 3.1.4.3). Catalysed by phospholipase C: ODI_R4164.
